Na+-translocating Fd:NADH oxidoreductase in Oceanidesulfovibrio marinus CS1

Genome GCF_013085545.1 (Thermodesulfobacteriota); 1 of 6 orthologous groups present.

- RnfC, Na+-translocating ferredoxin:NAD+ oxidoreductase  RNF, RnfC subunit (COG4656; EC 7.2.1.2): E8L03_RS07180 (WP_144307509.1, 319 aa)
Not found in this genome: RnfA (COG4657), RnfB (COG2878), RnfD (COG4658), RnfE (COG4660), RnfG (COG4659)
